EMBL GEMs Thermocrispum municipale DSM 44069: Pentose phosphate pathway
Organism: Thermocrispum municipale DSM 44069
10 reactions and 10 genes.
The model file names no subsystems; reactions are grouped by the subsystem or pathway that their identifiers have in BiGG, VMH, KEGG or MetaCyc, so a group may be only a fragment of its pathway.

reaction | equation | compartment | EC | gene rule | PMID
Glucose 6-phosphate dehydrogenase | D-Glucose 6-phosphate + NADP+ <=> 6-phospho-D-glucono-1,5-lactone + H+ + NADPH | cytosol | 1.1.1.49 | WP_028849287.1 | -
6-phosphogluconolactonase | 6-phospho-D-glucono-1,5-lactone + H2O => 6-Phospho-D-gluconate + H+ | cytosol | 3.1.1.31 | WP_028849286.1 or WP_052344782.1 | -
6-phosphogluconate dehydratase | 6-Phospho-D-gluconate => 2-Dehydro-3-deoxy-D-gluconate 6-phosphate + H2O | cytosol | 4.2.1.12 | - | -
2-dehydro-3-deoxy-phosphogluconate aldolase | 2-Dehydro-3-deoxy-D-gluconate 6-phosphate => Glyceraldehyde 3-phosphate + Pyruvate | cytosol | 4.1.2.55 | WP_028850774.1 | -
Transaldolase | Glyceraldehyde 3-phosphate + Sedoheptulose 7-phosphate <=> D-Erythrose 4-phosphate + D-Fructose 6-phosphate | cytosol | 2.2.1.2 | WP_028849289.1 | -
Transketolase | D-Erythrose 4-phosphate + D-Xylulose 5-phosphate <=> D-Fructose 6-phosphate + Glyceraldehyde 3-phosphate | cytosol | 2.2.1.1 | WP_028849290.1 | -
Transketolase | Alpha-D-Ribose 5-phosphate + D-Xylulose 5-phosphate <=> Glyceraldehyde 3-phosphate + Sedoheptulose 7-phosphate | cytosol | 2.2.1.1 | WP_028849290.1 | -
Phosphogluconate dehydrogenase | 6-Phospho-D-gluconate + NADP+ => CO2 + NADPH + D-Ribulose 5-phosphate | cytosol | 1.1.1.44 | WP_028851701.1 | -
Ribulose 5-phosphate 3-epimerase | D-Ribulose 5-phosphate <=> D-Xylulose 5-phosphate | cytosol | 5.1.3.1 | WP_028849268.1 | -
Ribose-5-phosphate isomerase | Alpha-D-Ribose 5-phosphate <=> D-Ribulose 5-phosphate | cytosol | 5.3.1.6 | WP_028849503.1 or WP_028851139.1 | -

Genes: WP_028850774.1, WP_028849287.1, WP_028851701.1, WP_028849286.1, WP_052344782.1, WP_028849268.1, WP_028849503.1, WP_028851139.1, WP_028849289.1, WP_028849290.1